Mitosis

Organism: Prunus avium
Source: Plant Reactome R-PAV-9640713; GO: mitotic cell cycle (GO:0000278)

Inferred computationally, by protein orthology, from the curated rice pathway; names of forms and residue numbers follow that pathway's proteins.

Part of: Cell cycle
Contains the pathways:
- G1 phase (followed by: G1/S transition)
- G1/S transition (followed by: S phase)
- S phase

Participating genes (sub-pathways included) (53): CDC45, CDKD1;3, CYCD1;1, CYCD3;1, DPA, E2F3, EMB1968, EMB2813, ICU2, LOC110744584, LOC110752018, LOC110753224, LOC110753421, LOC110761976, LOC110770551, LOC110770711, MCM4, MCM6, ORC3, PCNA2, PSF2, Pav_co4086569.1_g010.1.br, Pav_sc0000052.1_g120.1.mk, Pav_sc0000130.1_g080.1.mk, Pav_sc0000130.1_g270.1.mk, Pav_sc0000143.1_g610.1.mk, Pav_sc0000195.1_g430.1.mk, Pav_sc0000216.1_g1080.1.mk, Pav_sc0000260.1_g240.1.mk, Pav_sc0000271.1_g270.1.mk, Pav_sc0000351.1_g470.1.mk, Pav_sc0000373.1_g400.1.mk, Pav_sc0000467.1_g1060.1.mk, Pav_sc0000582.1_g050.1.mk, Pav_sc0000636.1_g210.1.mk, Pav_sc0000638.1_g130.1.mk, Pav_sc0000679.1_g450.1.mk, Pav_sc0000697.1_g150.1.mk, Pav_sc0000852.1_g1150.1.mk, Pav_sc0001046.1_g600.1.mk, Pav_sc0001111.1_g320.1.mk, Pav_sc0001181.1_g520.1.mk, Pav_sc0001397.1_g040.1.mk, Pav_sc0001518.1_g850.1.mk, Pav_sc0001700.1_g050.1.mk, Pav_sc0001807.1_g180.1.mk, Pav_sc0001974.1_g050.1.mk, Pav_sc0003696.1_g010.1.mk, Pav_sc0003946.1_g040.1.mk, Pav_sc0004208.1_g060.1.mk, Pav_sc0006080.1_g030.1.mk, RPA2, RPA70B